# Aminobenzoate degradation - Sinomonas puerhi
KEGG pathway spue00627
Organism: Sinomonas puerhi (Prokaryotes > Bacteria > Actinomycetota > Sinomonas)
Projected from a reference pathway through KEGG orthologs, so not all of it need apply to this organism.
Class: Metabolism > Xenobiotics biodegradation and metabolism

## Reactions
Benzoyl phosphate => Benzoate. Benzoyl phosphate + H2O <=> Benzoate + Orthophosphate (R01421, EC 3.6.1.7). Catalysed by acylphosphatase: AB5L97_02925.
Vanillate => 3,4-Dihydroxybenzoate. Vanillate + Tetrahydrofolate <=> 3,4-Dihydroxybenzoate + 5-Methyltetrahydrofolate (R10136, EC 2.1.1.341). Catalysed by vanillate/3-O-methylgallate O-demethylase: AB5L97_05735, AB5L97_05740, AB5L97_05760.
4-Hydroxybenzaldehyde => 4-Hydroxybenzoate. 4-Hydroxybenzaldehyde + NAD+ + H2O <=> 4-Hydroxybenzoate + NADH + H+ (R01293, EC 1.2.1.28). Catalysed by benzaldehyde dehydrogenase (NAD): AB5L97_18510.
Benzaldehyde => Benzoate. Benzaldehyde + NAD+ + H2O <=> Benzoate + NADH + H+ (R01419, EC 1.2.1.28). Catalysed by benzaldehyde dehydrogenase (NAD): AB5L97_18510.
Phenol => Catechol. Phenol + Oxygen + NADPH + H+ <=> Catechol + NADP+ + H2O (R00815, EC 1.14.13.7). Catalysed by phenol 2-monooxygenase (NADPH): AB5L97_16310, AB5L97_18620.
Crotonoyl-CoA => (S)-3-Hydroxybutanoyl-CoA. (S)-3-Hydroxybutanoyl-CoA <=> Crotonoyl-CoA + H2O (R03026, EC 4.2.1.17). Catalysed by enoyl-CoA hydratase: AB5L97_19045.
Benzamide => Benzoate. Benzamide + H2O <=> Benzoate + Ammonia (R05590, EC 3.5.1.4). Catalysed by amidase: AB5L97_01150.
2-Pyrone-4,6-dicarboxylate => (1E)-4-Oxobut-1-ene-1,2,4-tricarboxylate. 2-Pyrone-4,6-dicarboxylate + H2O <=> (1E)-4-Oxobut-1-ene-1,2,4-tricarboxylate (R04277, EC 3.1.1.57). Catalysed by 2-pyrone-4,6-dicarboxylate lactonase: AB5L97_18185.
3-O-Methylgallate => Gallate. 3-O-Methylgallate + Tetrahydrofolate <=> Gallate + 5-Methyltetrahydrofolate (R09271, EC 2.1.1.341). Catalysed by vanillate/3-O-methylgallate O-demethylase: AB5L97_05735, AB5L97_05740, AB5L97_05760.
Gallate => (1E)-4-Oxobut-1-ene-1,2,4-tricarboxylate. Gallate + Oxygen <=> (1E)-4-Oxobut-1-ene-1,2,4-tricarboxylate (R09565, EC 1.13.11.57). Catalysed by gallate dioxygenase: AB5L97_18180.
2-Hydroxy-2-hydropyrone-4,6-dicarboxylate + NAD+ <=> 2-Pyrone-4,6-dicarboxylate + NADH + H+ (R04278, EC 1.1.1.312). Catalysed by 2-hydroxy-4-carboxymuconate semialdehyde hemiacetal dehydrogenase: AB5L97_18175.
2-Hydroxy-2-hydropyrone-4,6-dicarboxylate + NADP+ <=> 2-Pyrone-4,6-dicarboxylate + NADPH + H+ (R04279, EC 1.1.1.312). Catalysed by 2-hydroxy-4-carboxymuconate semialdehyde hemiacetal dehydrogenase: AB5L97_18175.
